MyD88-independent TLR4 cascade

Organism: Caenorhabditis elegans
Source: Reactome R-CEL-166166; GO: MyD88-independent toll-like receptor signaling pathway (GO:0002756)

Inferred computationally, by protein orthology, from the curated human pathway; names of forms and residue numbers follow that pathway's proteins.

Parent pathway: Toll Like Receptor 4 (TLR4) Cascade
Contains the pathways:
- TRIF (TICAM1)-mediated TLR4 signaling

PMID: 12539043, 15276183, 14556004, 18297073, 12855817, 18222170

Genes (sub-pathways included) (28): C49C3.10, F28C10.3, Y51B9A.9, atf-7, crh-1, fos-1, jkk-1, jnk-1, kgb-1, kgb-2, lip-1, mak-1, mak-2, mek-1, mkk-4, mpk-1, mpk-2, pmk-1, pmk-2, pmk-3, rskn-1, rskn-2, sek-1, sek-3, sek-4, sek-5, strd-1, zip-11